IMP biosynthesis via de novo pathway in Larimichthys crocea

Class: Purine metabolism. Proteins placed by automatic annotation (unreviewed entries).

Sub-pathway: 5-amino-1-(5-phospho-D-ribosyl)imidazole from N(2)-formyl-N(1)-(5-phospho-D-ribosyl)glycinamide
Step 1 of 2: phosphoribosylformylglycinamidine synthase (EC 6.3.5.3). Genes: D5F01_LYC07327 (A0A6G0ISQ8)
  N(2)-formyl-N(1)-(5-phospho-beta-D-ribosyl)glycinamide + L-glutamine + ATP + H2O = 2-formamido-N(1)-(5-O-phospho-beta-D-ribosyl)acetamidine + L-glutamate + ADP + phosphate + H(+) [RHEA:17129]
Step 2 of 2: phosphoribosylformylglycinamidine cyclo-ligase (EC 6.3.3.1); phosphoribosylamine--glycine ligase (EC 6.3.4.13); phosphoribosylglycinamide formyltransferase 1 (EC 2.1.2.2). Genes: D5F01_LYC23241 (A0A6G0HH44)
  2-formamido-N(1)-(5-O-phospho-beta-D-ribosyl)acetamidine + ATP = 5-amino-1-(5-phospho-beta-D-ribosyl)imidazole + ADP + phosphate + H(+) [RHEA:23032]
  5-phospho-beta-D-ribosylamine + glycine + ATP = N(1)-(5-phospho-beta-D-ribosyl)glycinamide + ADP + phosphate + H(+) [RHEA:17453]
  N(1)-(5-phospho-beta-D-ribosyl)glycinamide + (6R)-10-formyltetrahydrofolate = N(2)-formyl-N(1)-(5-phospho-beta-D-ribosyl)glycinamide + (6S)-5,6,7,8-tetrahydrofolate + H(+) [RHEA:15053]

Sub-pathway: 5-amino-1-(5-phospho-D-ribosyl)imidazole-4-carboxamide from 5-amino-1-(5-phospho-D-ribosyl)imidazole-4-carboxylate
Step 2 of 2: adenylosuccinate lyase (EC 4.3.2.2). Genes: D5F01_LYC18357 (A0A6G0HV70)
  (2S)-2-[5-amino-1-(5-phospho-beta-D-ribosyl)imidazole-4-carboxamido]succinate = 5-amino-1-(5-phospho-beta-D-ribosyl)imidazole-4-carboxamide + fumarate [RHEA:23920]
  N(6)-(1,2-dicarboxyethyl)-AMP = fumarate + AMP [RHEA:16853]

Sub-pathway: IMP from 5-formamido-1-(5-phospho-D-ribosyl)imidazole-4-carboxamide
Step 1 of 1: IMP cyclohydrolase (EC 3.5.4.10); phosphoribosylaminoimidazolecarboxamide formyltransferase (EC 2.1.2.3). Genes: D5F01_LYC04087 (A0A6G0J1U0)
  IMP + H2O = 5-formamido-1-(5-phospho-D-ribosyl)imidazole-4-carboxamide [RHEA:18445]
  (6R)-10-formyltetrahydrofolate + 5-amino-1-(5-phospho-beta-D-ribosyl)imidazole-4-carboxamide = 5-formamido-1-(5-phospho-D-ribosyl)imidazole-4-carboxamide + (6S)-5,6,7,8-tetrahydrofolate [RHEA:22192]
  10-formyldihydrofolate + 5-amino-1-(5-phospho-beta-D-ribosyl)imidazole-4-carboxamide = 5-formamido-1-(5-phospho-D-ribosyl)imidazole-4-carboxamide + 7,8-dihydrofolate [RHEA:59144]

Not placed at a step:
Other members. Genes: D5F01_LYC07482 (A0A6G0ISM9)
